LPS core biosynthesis in Martinezella jaguaris

Class: Bacterial outer membrane biogenesis. Proteins placed by automatic annotation (unreviewed entries).

Member: lipid IVA 3-deoxy-D-manno-octulosonic acid transferase (EC 2.4.99.12). Genes: CCGE525_05005 (A0A387FVV6)
  lipid IVA (E. coli) + CMP-3-deoxy-beta-D-manno-octulosonate = alpha-Kdo-(2->6)-lipid IVA (E. coli) + CMP + H(+) [RHEA:28066]
